Effect of omega-3 PUFA on Huntington's disease pathways
Organism: Rattus norvegicus. WikiPathways WP5470.
This pathway was inferred from Homo sapiens pathway WP5470.gpml (WP5470_r141613) with a 97.0% conversion rate.
Classified as: Huntington's disease; signaling pathway; oligodendrocyte; neuron; astrocyte; disease pathway; Huntington's disease pathway

These are pathways connected to both the wildtype huntingtin (HTT) gene and the mutated huntingtin (mHTT) gene related to neurodegeneration, apoptosis, cholesterol and GABA synthesis and its relation to Omega-3 polyunsaturated fatty acids. 
The ERK pathway is implicated in Huntington's disease. The ligands BDNF, EGF, and Glu bind to their respective receptors (TrkB, EGFR, mGluR) and start a signal transduction pathway starting with RAS and RAF1, which leads to the stimulation of MEK then ERK. ERK promotes function of MSK1 (a downstream kinase), ElK1 and CREB (transcription factors), and caspases 3/7 (apoptotic molecules). These downstream targets are implicated in producing the effects of Huntington's disease at the cellular level. This pathway is based on Figure 1 from Bodai et al.

Proteins on this pathway have targeted assays available via the CPTAC Assay Portal

Interactions (the order is not curated; it follows the arrows of the diagram):
1. 2xRest complex stimulates Sin3a (PMID 12881722)
2. Sin3a stimulates Hdac1l:Hdac2 complex (PMID 12881722)
3. Hdac1l:Hdac2 complex inhibits Bdnf (PMID 35740453)
4. Rest is converted to Rest (PMID 12881722)
5. Rest binds Rest
6. Hap1 binds Ahi1 (PMID 19262167)
7. Rab3a {GTP} is converted to Rab3a {GDP} (catalysed by Rab3gap1; inhibited by Htt; PMID 27559163)
8. Rab3a {GDP} stimulates Bdnf (PMID 27559163)
9. Bdnf modifies Bdnf
10. Bdnf inhibits Bcl2l11 (PMID 23949221)
11. Bdnf leads to Ntrk2 (PMID 35740453)
12. Bdnf -> Bdnf (transcription/translation) (inhibited by Rest; stimulated by Rest; PMID 12881722)
13. Bcl2l11 modifies AC095278.1 (Bax-ps2) (PMID 23949221)
14. Ntrk2 stimulates Ntrk2 (PMID 35740453)
15. Ntrk2 leads to AABR07039356.1 (Hrasl1)
16. AABR07039356.1 (Hrasl1) leads to Raf1
17. AABR07039356.1 (Hrasl1) inhibits Tsc1:Tsc2 complex (PMID 29990625)
18. Raf1 leads to (Map2k1, Map2k2)
19. (Map2k1, Map2k2) leads to (Mapk1, MAPK3)
20. (Mapk1, MAPK3) leads to (Elk1, Creb1)
21. (Mapk1, MAPK3) leads to (Casp3, Casp7)
22. (Mapk1, MAPK3) leads to Rps6ka5
23. Tsc1:Tsc2 complex inhibits Mtor:Rptor:Deptor:Akt1s1:Mlst8 complex
24. Tsc1:Tsc2 complex inhibits Rheb {GTP} (PMID 29990625)
25. Mtor:Rptor:Deptor:Akt1s1:Mlst8 complex inhibits Htt (PMID 29990625)
26. Mtor:Rptor:Deptor:Akt1s1:Mlst8 complex stimulates Rps6kb1 (PMID 29990625)
27. Mtor:Rptor:Deptor:Akt1s1:Mlst8 complex inhibits Mtor:Rictor:Prr5l:Deptor:Mlst8 complex (PMID 29990625)
28. Rps6kb1 stimulates Eif4e (PMID 29990625)
29. Mtor:Rictor:Prr5l:Deptor:Mlst8 complex stimulates PI3K:Akt1 complex (PMID 29990625)
30. PI3K:Akt1 complex inhibits Tsc1:Tsc2 complex (PMID 29990625)
31. Rheb {GTP} stimulates Mtor:Rptor:Deptor:Akt1s1:Mlst8 complex (PMID 29990625)
32. Htt stimulates Bcl2l11 (PMID 23949221)
33. Htt stimulates Bcl2:AC098008.1 complex (PMID 23949221)
34. Htt inhibits Bdnf (PMID 23949221)
35. Bcl2:AC098008.1 complex inhibits AC095278.1 (Bax-ps2) (PMID 23949221)
36. Htt stimulates Glutamate
37. Htt inhibits Egf
38. Htt stimulates (Mapk1, MAPK3)
39. Glutamate leads to Grm1
40. Grm1 leads to Raf1
41. Egf leads to Egfr
42. Egfr leads to AABR07039356.1 (Hrasl1)
43. Htt inhibits Rest (PMID 12881722)
44. Htt stimulates Rest (PMID 12881722)
45. Bad -> Bad {P} (transcription/translation) (catalysed by Htt; PMID 23949221)
46. Bad {P} inhibits Bcl2:AC098008.1 complex (PMID 23949221)
47. DHA stimulates Bdnf (PMID PMC8066966)
48. DHA inhibits Nfkb1
49. DHA inhibits (Mapk1, MAPK3)
50. DHA inhibits TNF (PMID 29990625)
51. DHA stimulates PS (PMID 25954194)
52. Nfkb1 stimulates Il1b:TNF:Il6:C1qa complex (PMID 30518638)
53. Il1b:TNF:Il6:C1qa complex inhibits Glutamine (PMID 30518638)
54. Glutamine is converted to Glutamate (PMID 30518638)
55. Glutamate is converted to GABA (PMID 30518638)
56. PS stimulates PI3K:Akt1 complex (PMID 25954194)
57. DPA inhibits Nfkb1
58. Map2k7:Map2k4 complex is converted to Map2k4 {P}:Map2k7 {P} complex (catalysed by Map3k10; PMID 19262167)
59. Map2k4 {P}:Map2k7 {P} complex stimulates Mapk8:Mapk9:Mapk10 complex (PMID 19262167)
60. EPA stimulates Bdnf (PMID 29990625)
61. EPA inhibits Nfkb1
62. EPA inhibits Mapk8:Mapk9:Mapk10 complex (PMID 29990625)
63. EPA stimulates Ntrk2 (PMID 29990625)
64. Bid modifies Bid (catalysed by Casp8; PMID 23949221)
65. Bid stimulates AC095278.1 (Bax-ps2) (PMID 23949221)
66. Bnip3 stimulates AC095278.1 (Bax-ps2) (catalysed by Opa1; PMID 23949221)
67. TNF-Alpha stimulates Ikbkb (PMID 29990625)
68. Ikbkb stimulates Tsc1:Tsc2 complex (PMID 29990625)
69. Mapk8:Mapk9:Mapk10 complex inhibits Bcl2:AC098008.1 complex (PMID 29990625)
70. Cl⁻ leads to Cl⁻ (catalysed by Slc12a5:Ckb complex; PMID 30518638)
71. Htt inhibits Bdnf
72. Rapamycin inhibits Mtor:Rptor:Deptor:Akt1s1:Mlst8 complex (PMID 29990625)
73. Kif5a binds Gabra1 (catalysed by Hap1; PMID 30518638)
74. Rheb {GDP} is converted to Rheb {GTP} (PMID 29990625)
75. Slc12a5 [nucleus] -> Slc12a5 [nucleus] (transcription/translation) (stimulated by Rest; PMID 30518638)
76. Slc12a5 [nucleus] modifies Slc12a5 (PMID 30518638)
77. Cl⁻ leads to Cl⁻ (catalysed by Gabra1)
78. Gabra1 [nucleus] -> Gabra1 [nucleus] (transcription/translation) (stimulated by Rest, Sp1; PMID 30518638)
79. Gabra1 [nucleus] is converted to Gabra1 (catalysed by Gabra1:Kif5a complex; PMID 30518638)
80. Gabra1 leads to Gabra2:Gabra3:Gabra4:Gabra5:Gabra6:Gabrb1:Gabrb2:Gabrb3:Gabrg1:Gabrg2:Gabrg3:Gabre:Gabrp:Gabrd:Gabrq:Gabra1 complex
81. Htt inhibits Slc12a5 (PMID 30518638)
82. Htt inhibits Hap1 (PMID 30518638)
83. Htt inhibits Sp1
84. Htt inhibits Rest
85. Htt stimulates Slc12a2 (PMID 30518638)
86. Eif4ebp1 inhibits Eif4e (inhibited by Mtor:Rptor:Deptor:Akt1s1:Mlst8 complex; PMID 29990625)
87. DHA stimulates Prkaa1 (PMID 29990625)
88. DHA stimulates PTEN
89. Prkaa1 stimulates Tsc1:Tsc2 complex
90. Prkaa1 binds Prkaa2:Prkab1:Prkab2:Prkag1:Prkag2:Prkag3:Prkaa1 complex
91. PTEN inhibits PI3K:Akt1 complex (PMID 29990625)
92. Htt [nucleus] inhibits Dhcr7:Hmgcr:CYP51A1 complex (PMID 24525128)
93. Htt [nucleus] inhibits Apoe (PMID 24525128)
94. Dhcr7:Hmgcr:CYP51A1 complex binds Cholesterol (PMID 24525128)
95. Cholesterol modifies Cholesterol (stimulated by Bdnf; catalysed by Apoe, Abcg1:Abca1 complex; PMID 24525128)
96. Cholesterol stimulates Abcg4:Abca1:Abcg1 complex (PMID 24525128)
97. Cholesterol is converted to 24S-HC (catalysed by Cyp46a1 (itself inhibited by Htt); PMID 24525128)
98. EPA stimulates Prkaa1 (PMID 29990625)
99. EPA stimulates PTEN (PMID 29990625)
100. Srebf2 [nucleus] -> Srebf2 [nucleus] (transcription/translation) (stimulated by Ppargc1a [nucleus], Dhcr7:Hmgcr:CYP51A1 complex; PMID 24525128)
101. Srebf2 [nucleus] stimulates Dhcr7:Hmgcr:CYP51A1 complex (PMID 24525128)
102. Cholesterol is converted to Cholesterol:24S-HC complex (catalysed by Apoe, Ppargc1a [nucleus]; PMID 24525128)
103. PI3K binds Class 1 catalytic; Class 1 regulatory; Class 2; Class 3 (Pik3ca:Pik3cb:Pik3cg:Pik3cd:Pik3r1:Pik3r2:Pik3r3:Pik3r4:Pik3r5:Pik3r6:2xPik3c2a:Pik3c2b:Pik3c2g complex)
104. Nr1h2 [nucleus] -> Nr1h2 [nucleus] (transcription/translation) (inhibited by Htt [nucleus]; stimulated by Cholesterol:24S-HC complex, Ppargc1a [nucleus]; PMID 24525128)
105. Nr1h2 [nucleus] stimulates Apoe
106. Cl⁻ leads to Cl⁻ (catalysed by Slc12a2; PMID 30518638)
107. Akt1 binds (Akt1, Akt2, Akt3)
108. Ppargc1a [nucleus] -> Ppargc1a [nucleus] (transcription/translation) (inhibited by Htt [nucleus]; PMID 24525128)
109. Ppargc1a [nucleus] stimulates Hmgcs1:Hmgcr:Hmgcs2:Mbp complex
110. Htt stimulates Itpr1
111. Htt binds Hap1
112. Hap1 stimulates Itpr1
113. Hap1 binds Htt (PMID 19262167)
114. Hap1 is converted to Hap1:Ahi1 complex (PMID 19262167)
115. Hap1 stimulates Egfr (PMID 19262167)
116. Hap1 stimulates Neurod1 (PMID 19262167)
117. Hap1:Ahi1 complex stimulates Bdnf (PMID 19262167)
118. Bdnf leads to Ntrk2 (PMID 19262167)
119. Neurod1 stimulates Map3k10 (PMID 19262167)

Also drawn, without a connecting line: Htt

Genes and proteins (120): Gabra2, Gabra3, Gabra4, Gabra5, Gabra6, Gabrb1, Gabrb2, Gabrb3, Gabrg1, Gabrg2, Gabrg3, Gabre, Gabrp, Gabrd, Gabrq, Prkaa2, Prkab1, Prkab2, Prkag1, Prkag2, Prkag3, Prkaa1, Gabra1, Egfr, Raf1, Rps6ka5, Grm1, Bdnf, Elk1, Creb1, Ntrk2, Egf, Casp3, Casp7, Mapk1, Hrasl1, Htt, Map2k1, Map2k2, MAPK3, Rab3a, Rab3gap1, Nfkb1, Slc12a5, Ckb, Il1b, Tnf, Il6, C1qa, Rest, Kif5a, Hap1, Slc12a2, Sp1, Akt1, Sin3a, Hdac1l, Hdac2, Bcl2, Bax-ps2, Bcl2l11, AC098008.1, Bad, Bnip3, Opa1, Bid, Casp8, Ahi1, Neurod1, Map3k10, Map2k7, Map2k4, Mapk8, Mapk9, Mapk10, Itpr1, Mtor, Rptor, Deptor, Akt1s1, Mlst8, Rictor, Prr5l, Tsc1, Tsc2, Rps6kb1, Ikbkb, Rheb, Eif4ebp1, Eif4e, Pten, Akt2, Akt3, Hmgcs1, Hmgcr, Hmgcs2, Mbp, Dhcr7, Ppargc1a, Abcg1, Cyp46a1, Nr1h2, Srebf2, Abcg4, Apoe, Cyp51, Abca1, Pik3ca, Pik3cb, Pik3cg, Pik3cd, Pik3r1, Pik3r2, Pik3r3, Pik3r4, Pik3r5, Pik3r6, Pik3c2a, Pik3c2b, Pik3c2g

Metabolites: PS (ChEBI 18303), Rapamycin (PubChem-compound 5497196), Glutamate (ChEBI 14321), DHA (LIPID MAPS LMFA01030185), EPA (ChEBI 28364), DPA (ChEBI 61204), Glutamine (ChEBI 18050), Cl⁻ (PubChem-compound 312), GABA (ChEBI 16865), Cholesterol (ChEBI 16113), 24S-HC (ChEBI 34310)

Diagram labels: Legend; Chloride influx; Chloride efflux; Mutated Huntingtin gene; Wildtype Huntingtin gene; Loss of cell potential; Unknown connection; Downstream kinases; Transcription factors; Apoptotic molecules; Neuron; Neuronal survival; Astrocytes; Subtype of GABAa receptor is unknown; PI3K; AKT; Oligodendrocytes; Subtype of AMPK is unknown
Notes on components:
- Htt: mutant Huntingtin
- Rab3a {GTP}: mutant Huntingtin
- Rab3a {GDP}: mutant Huntingtin
- Rab3gap1: mutant Huntingtin
- Nfkb1: mutant Huntingtin
- Sp1: mutant Huntingtin
- Hap1: mutant Huntingtin
- Ahi1: mutant Huntingtin
- Egfr: mutant Huntingtin
- Neurod1: mutant Huntingtin
- Map3k10: mutant Huntingtin
- Map2k7: mutant Huntingtin
- Map2k4: mutant Huntingtin
- Map2k4 {P}: mutant Huntingtin
- Map2k7 {P}: mutant Huntingtin
- Mapk8: mutant Huntingtin
- Mapk9: mutant Huntingtin
- Mapk10: mutant Huntingtin
- Itpr1: mutant Huntingtin
References:
- Zuccato C et al. (2003) Huntingtin interacts with REST/NRSF to modulate the transcription of NRSE-controlled neuronal genes. Nat Genet. PMID 12881722
- Leoni V et al. (2014) Study of cholesterol metabolism in Huntington's disease. Biochem Biophys Res Commun. PMID 24525128
- Hsu YT et al. (2018) Insights into GABA(A)ergic system alteration in Huntington's disease. Open Biol. PMID 30518638
- Zuzana Paduchová et al. (2021) The Effect of Omega-3 Fatty Acids on Thromboxane, Brain-Derived Neurotrophic Factor, Homocysteine, and Vitamin D in Depressive Children and Adolescents: Randomized Controlled Trial https://www.ncbi.nlm.nih.gov/pmc/articles/PMC8066966/. PMID PMC8066966
- Dyall SC (2015) Long-chain omega-3 fatty acids and the brain: a review of the independent and shared effects of EPA, DPA and DHA. Front Aging Neurosci. PMID 25954194
- Hong Y et al. (2016) Mutant Huntingtin Impairs BDNF Release from Astrocytes by Disrupting Conversion of Rab3a-GTP into Rab3a-GDP. J Neurosci. PMID 27559163
- Jurcau A (2022) Molecular Pathophysiological Mechanisms in Huntington's Disease. Biomedicines. PMID 35740453
- Shirooie S et al. (2018) Targeting mTORs by omega-3 fatty acids: A possible novel therapeutic strategy for neurodegeneration? Pharmacol Res. PMID 29990625
- Wu LL et al. (2009) Huntingtin associated protein 1 and its functions. Cell Adh Migr. PMID 19262167
- Sassone J et al. (2013) Defining the role of the Bcl-2 family proteins in Huntington's disease. Cell Death Dis. PMID 23949221
- Bodai L et al. (2012) A novel target for Huntington's disease: ERK at the crossroads of signaling. The ERK signaling pathway is implicated in Huntington's disease and its upregulation ameliorates pathology. Bioessays. PMID 22334892